PH01001683G0170 targets
Phyllostachys heterocycla, PlantRegMap

Method: promoter scan with the factor's binding motif, no further support

Genes with the motif in their promoter (369):
PH01000000G1450 PH01000000G7320 PH01000002G0130 PH01000002G0150 PH01000003G2650 PH01000003G3170 PH01000003G3590 PH01000003G3650 PH01000005G0920 PH01000009G0890 PH01000009G2840 PH01000010G0220 PH01000011G3060 PH01000012G1250 PH01000012G2370 PH01000014G0990 PH01000014G2300 PH01000019G0480 PH01000019G1720 PH01000020G1560 PH01000023G1030 PH01000031G2430 PH01000032G1240 PH01000032G1540 PH01000034G0410
PH01000035G0690 PH01000036G0620 PH01000039G0760 PH01000039G0790 PH01000041G0590 PH01000041G2300 PH01000043G0370 PH01000043G1290 PH01000047G1060 PH01000049G0720 PH01000049G1450 PH01000050G0800 PH01000050G1230 PH01000051G1870 PH01000057G1290 PH01000058G1180 PH01000061G1050 PH01000064G1510 PH01000078G0700 PH01000078G1010 PH01000079G0990 PH01000083G0030 PH01000083G0390 PH01000095G0570 PH01000095G1560
PH01000098G0360 PH01000098G0370 PH01000103G0270 PH01000104G1120 PH01000111G0370 PH01000111G0650 PH01000112G0470 PH01000114G0460 PH01000118G0560 PH01000120G0730 PH01000122G1630 PH01000123G0940 PH01000129G0990 PH01000130G0230 PH01000132G1020 PH01000134G0970 PH01000142G0620 PH01000149G1190 PH01000150G0990 PH01000150G1290 PH01000154G0840 PH01000155G1200 PH01000157G0500 PH01000157G1010 PH01000158G0880
PH01000159G0670 PH01000160G1090 PH01000166G0280 PH01000177G0160 PH01000177G1350 PH01000183G0320 PH01000183G1290 PH01000183G1300 PH01000185G0630 PH01000188G0340 PH01000192G0830 PH01000201G0970 PH01000203G0890 PH01000207G0690 PH01000214G0290 PH01000225G1310 PH01000230G1090 PH01000235G0100 PH01000238G0180 PH01000246G0190 PH01000248G0850 PH01000257G0520 PH01000259G0020 PH01000268G0910 PH01000270G1170
PH01000271G0210 PH01000275G0720 PH01000279G0640 PH01000279G0830 PH01000284G0340 PH01000288G0180 PH01000292G0800 PH01000294G0700 PH01000295G0860 PH01000299G0660 PH01000299G0840 PH01000301G0870 PH01000303G0320 PH01000303G0720 PH01000315G0480 PH01000319G0870 PH01000321G0390 PH01000321G1030 PH01000322G0510 PH01000323G0290 PH01000330G0070 PH01000333G0330 PH01000335G0740 PH01000338G1040 PH01000346G0830
PH01000349G1160 PH01000355G0200 PH01000361G0050 PH01000378G0930 PH01000383G0700 PH01000393G0180 PH01000396G0610 PH01000402G0210 PH01000411G0180 PH01000422G0710 PH01000430G0330 PH01000430G0520 PH01000432G0740 PH01000436G0270 PH01000440G0850 PH01000442G0270 PH01000442G0280 PH01000450G1000 PH01000456G0330 PH01000466G1020 PH01000468G0130 PH01000468G0690 PH01000473G1010 PH01000486G0200 PH01000495G0650
PH01000498G0070 PH01000521G0110 PH01000522G0400 PH01000522G0410 PH01000522G0480 PH01000526G0380 PH01000528G0520 PH01000532G0050 PH01000535G0510 PH01000539G0530 PH01000554G0720 PH01000561G0310 PH01000573G0170 PH01000585G0690 PH01000585G0730 PH01000606G0010 PH01000616G0330 PH01000618G1010 PH01000632G0450 PH01000646G0420 PH01000648G0510 PH01000658G0350 PH01000660G0030 PH01000660G0090 PH01000680G0460
PH01000680G0650 PH01000696G0370 PH01000701G0830 PH01000707G0460 PH01000718G0330 PH01000720G0650 PH01000734G0620 PH01000736G0070 PH01000741G0080 PH01000753G0200 PH01000759G0070 PH01000778G0290 PH01000781G0490 PH01000783G0570 PH01000795G0710 PH01000798G0300 PH01000803G0280 PH01000826G0530 PH01000834G0360 PH01000855G0170 PH01000861G0310 PH01000868G0410 PH01000873G0580 PH01000875G0540 PH01000877G0220
PH01000893G0520 PH01000910G0170 PH01000918G0230 PH01000944G0250 PH01000948G0420 PH01000949G0040 PH01000958G0460 PH01000962G0650 PH01000965G0380 PH01000967G0040 PH01000991G0400 PH01000991G0410 PH01001003G0640 PH01001005G0400 PH01001010G0040 PH01001036G0400 PH01001057G0380 PH01001096G0370 PH01001134G0230 PH01001140G0590 PH01001153G0140 PH01001155G0490 PH01001173G0080 PH01001184G0390 PH01001221G0070
PH01001229G0460 PH01001229G0470 PH01001230G0380 PH01001232G0250 PH01001281G0430 PH01001325G0220 PH01001339G0520 PH01001348G0340 PH01001365G0550 PH01001395G0410 PH01001401G0070 PH01001406G0170 PH01001412G0130 PH01001412G0280 PH01001421G0210 PH01001428G0040 PH01001429G0120 PH01001439G0210 PH01001464G0430 PH01001481G0030 PH01001493G0480 PH01001506G0280 PH01001518G0220 PH01001546G0220 PH01001569G0200
PH01001576G0060 PH01001580G0080 PH01001588G0420 PH01001599G0170 PH01001618G0170 PH01001621G0250 PH01001622G0090 PH01001627G0380 PH01001650G0320 PH01001652G0370 PH01001678G0250 PH01001697G0180 PH01001747G0040 PH01001784G0250 PH01001796G0400 PH01001802G0040 PH01001808G0030 PH01001816G0250 PH01001821G0100 PH01001832G0110 PH01001848G0150 PH01001849G0230 PH01001866G0310 PH01001890G0330 PH01001891G0480
PH01001899G0250 PH01001918G0130 PH01001950G0130 PH01001952G0190 PH01001954G0410 PH01001974G0220 PH01001986G0070 PH01002002G0280 PH01002011G0120 PH01002016G0280 PH01002041G0120 PH01002049G0090 PH01002073G0290 PH01002082G0250 PH01002106G0280 PH01002143G0290 PH01002164G0040 PH01002166G0110 PH01002211G0190 PH01002213G0160 PH01002224G0180 PH01002237G0170 PH01002251G0350 PH01002263G0240 PH01002279G0050
PH01002308G0010 PH01002317G0040 PH01002329G0030 PH01002414G0290 PH01002447G0330 PH01002453G0170 PH01002470G0170 PH01002479G0140 PH01002531G0140 PH01002564G0070 PH01002567G0190 PH01002624G0190 PH01002662G0020 PH01002689G0170 PH01002719G0050 PH01002723G0130 PH01002758G0150 PH01002800G0270 PH01002846G0080 PH01002913G0200 PH01002916G0210 PH01003043G0010 PH01003098G0030 PH01003109G0250 PH01003146G0220
PH01003207G0120 PH01003429G0150 PH01003471G0090 PH01003475G0140 PH01003560G0120 PH01003585G0020 PH01003627G0110 PH01003652G0040 PH01003709G0220 PH01003874G0020 PH01003880G0040 PH01003991G0070 PH01003996G0070 PH01004007G0120 PH01004025G0090 PH01004111G0150 PH01004134G0130 PH01004136G0030 PH01004181G0100 PH01004477G0090 PH01004505G0140 PH01004565G0080 PH01004566G0010 PH01004769G0040 PH01004959G0060
PH01005032G0130 PH01005135G0090 PH01005309G0080 PH01005520G0070 PH01005664G0010 PH01005736G0070 PH01005774G0030 PH01006378G0040 PH01006726G0020 PH01007114G0040 PH01009926G0010 PH01013335G0010 PH01035718G0010 PH01047384G0010 PH01092378G0010 PH01107236G0010 PH01154703G0010 PH01160137G0010 PH01244231G0010
